Exchange/demand reactions in Haemonchus contortus (part 1 of 2)
Subsystem of Haecon_GEMv0.1 (haecon-GEM), a genome-scale metabolic model of Haemonchus contortus. It holds 1658 reactions.

Boundary reactions, extracellular, both ways: (3S)-phytanic acid; benzo[a]pyrene; naphthalene; aflatoxin B1; trichloroethene; bromobenzene; 7,12-dimethylbenz[a]anthracene; 4-(n-nitrosomethylamino)-1-(3-pyridyl)-1-butanone; 1-nitronaphthalene; 1,1-dichloroethylene; 1,2-dibromoethane; TAG-extraction; chylomicron; SMCFA-blood-pool; propanoate; butyrate; valeric acid; hexanoic acid; heptylic acid; octanoic acid; nonanoic acid; decanoic acid; undecylic acid; NEFA blood pool in; glucose; linoleate; linolenate; (3R)-phytanic acid; histidine; isoleucine; leucine; lysine; methionine; phenylalanine; threonine; tryptophan; valine; H2O; O2; VLDL; HDL; LDL; chylomicron remnant; VLDL remnant; HDL remnant; LDL remnant; NEFA blood pool out; CO2; alanine; asparagine; glutamine; tyrosine; cysteine; arginine; glycine; proline; serine; aspartate; glutamate; Pi; NH3; sulfate; urate; Fe2+; Na+; HCO3-; H+; zinc; K+; Ca2+; choline; ethanolamine; glycerol; acetate; ornithine; sulfite; phospholipids extracellular pool; methylimidazoleacetic acid; 4-aminobutyrate; dopamine; noradrenaline; 5-hydroxy-L-tryptophan; adrenaline; Fe3+; D-aspartate; D-alanine; ethanol; 5-formyl-THF; PNP; lactose; H2S; 1-methylnicotinamide; thiamin-P; thiamin-PPP; heme; dihydroneopterin; biotin; biocytin; heparan sulfate proteoglycan; keratan sulfate I; keratan sulfate I, degradation product 1; keratan sulfate II (core 2-linked); keratan sulfate II (core 4-linked); chondroitin sulfate A (GalNAc4S-GlcA) proteoglycan; chondroitin sulfate B - dermatan sulfate (IdoA2S-GalNAc4S) proteoglycan; chondroitin sulfate C (GalNAc6S-GlcA) proteoglycan; chondroitin sulfate D (GlcNAc6S-GlcA2S) proteoglycan; chondroitin sulfate E (GalNAc4,6diS-GlcA) proteoglycan; hyaluronate; hyaluronan biosynthesis, precursor 1; de-Fuc form of PA6; PA6; n2m2nmasn; sialyl-Tn antigen; disialyl-T antigen; estradiol-17beta 3-glucuronide; LPL; sarcosine; acetoacetate; pyruvate; (R)-3-hydroxybutanoate; L-lactate; D-lactate; mannose; xylitol; fructose; galactose; ADP-ribose; nicotinate; riboflavin; pyridoxine; pantothenate; folate; retinol; iodide; nitrite; chloride; alpha-tocopherol; alpha-tocotrienol; gamma-tocopherol; gamma-tocotrienol; ITP; dITP; hemoglobin; ascorbate; thiamin; hydrogen-cyanide; homoserine; lepidimoide; leukotriene F4.

Boundary reactions, extracellular, both ways: malonate; oxalate; chitin-component; lipoic acid; glucosamine; selenate; 2-acetyl-1-alkyl-sn-glycero-3-phosphocholine; 1-organyl-2-lyso-sn-glycero-3-phosphocholine; citrulline; apoC-lys; D-xylose; glycophosphatidylinositol-(GPI)-anchored-protein-precursor; 10-formyl-THF; 10-formyl-THF-glu(5); 10-formyl-THF-glu(6); 10-formyl-THF-glu(7); fatty acid pool; 13-cis-retinoyl-glucuronide; 24R,25-dihyoxyvitamin D2; (24R)-24,25-dihydroxycalciol; 4-nitrocatechol; 25-hydroxyvitamin D2; calcidiol; 2-hydroxybutyrate; 2-methylcitrate; 3,4-dihydroxyphenylethyleneglycol; L-dopa; cGMP; L-3-amino-isobutanoate; D-3-amino-isobutanoate; 4-hydroxy-debrisoquine; 4-hydroxyphenylacetate; isocaproic-aldehyde; 4-hydroxy-tolbutamide; 4-nitrophenyl-sulfate; 4-pyridoxate; 5-alpha-dihydrotestosterone; 5alpha-dihydrotestosterone-glucuronide; 5alpha-dihydrotestosterone-sulfate; pentaglutamyl-folate(DHF); 5-hydroxy-omeprazole; 5-methyl-THF; pentaglutamyl-folate(THF); hexaglutamyl-folate(DHF); 6beta-hydroxytestosterone; hexaglutamyl-folate(THF); heptaglutamyl-folate(DHF); heptaglutamyl-folate(THF); L-arabitol; acetaldehyde; acetone; type III A glycolipid; type IIIAb; N-acetylglucosamine; acetylcholine; sialyl(1,3)-sialyl(2,6)-galactosylgloboside; sialyl(2,3)-sialyl(2,6)-galactosylgloboside; 3,8-LD1; disialylgalactosylgloboside; VI3NeuAc-nLc6Cer; adenine; adenosine; ADP; ADP-ribose-2-phosphate; etiocholan-3alpha-ol-17-one 3-glucuronide; 1-alkyl-2-lysoglycerol-3-phosphocholine; AKG; beta-alanine; aldosterone; AMP; androsterone; androsterone-glucuronide; antipyrine; alpha-pinene-oxide; (+)-alpha-pinene; 20alpha-hydroxy-4-pregnen-3-one; aquacob(III)alamin; L-arabinose; bilirubin-bisglucuronoside; bilirubin-monoglucuronoside; bilirubin; cAMP; beta-carotene; (-)-trans-carveol; calcitroic acid; cys-gly; cholate; glycocholate; taurocholate; glycochenodeoxycholate; taurochenodeoxycholate; cholesterol; citrate; CMP; CO; coumarin; creatine; cytosine; L-carnitine; cortisol; corticosterone; cytidine; deoxycytidine; deoxyadenosine; 5-deoxyadenosine; debrisoquin; deoxyguanosine; dehydroascorbic acid; dehydroepiandrosterone sulfate; dihydrofolate; digalactosylceramidesulfate; deoxyinosine; edaravone; 2,6-dimethylheptanoyl-carnitine; dopamine-3-O-sulfate; deoxyribose; deoxyuridine; aflatoxin B1-exo-8,9-epoxide; ebastine; hydroxylated-ebastine; estradiol-17beta; 16-glucuronide-estriol; estrone-glucuronide; estrone 3-sulfate; formate; III3Fuc-nLc6Cer; glycolipid; fucacgalfucgalacglcgalgluside heparan sulfate; IV3NeuAc,III3Fuc-nLc4Cer; IV3Neu5Ac,III4Fuc-Lc4Cer; fucfuc132galacglcgal14acglcgalgluside heparan sulfate; fucfucfucgalacglc13galacglcgal14acglcgalgluside heparan sulfate; fucfucfucgalacglcgal14acglcgalgluside heparan sulfate; lacto-N-fucopentaosyl-III-ceramide; fucgalfucgalacglcgalgluside heparan sulfate; fucosyl-galactosylgloboside; 6-deoxy-L-galactose; gal-glcnac-gal-globoside; galfuc12gal14acglcgalgluside heparan sulfate; galfucgalacglcgal14acglcgalgluside heparan sulfate; galgalfucfucgalacglcgalacglcgal14acglcgalgluside heparan sulfate; galgalgalthcrm heparan sulfate; globoside; GD1beta; (5-L-glutamyl)-L-amino acid; GD1c; GDP; betaine; glycerate; GMP.

Boundary reactions, extracellular, both ways: GP1c; GP1calpha; GQ1b; GQ1balpha; guanosine; GT1a; GSSG; GSH; GTP; guanine; H2O2; 4-hydroxy-17beta-estradiol; umbelliferone; 6-hydroxypaclitaxel; hypoxanthine; IDP; IMP; inositol; inosine; cystine; leukotriene A4; leukotriene B4; leukotriene C4; LTD4; leukotriene E4; limonene; maltose; maltotriose; methanol; L-metanephrine; 3-mercaptolactate-cysteine-disulfide; methylglyoxal; NAD+; NADP+; nicotinamide; nifedipine; hydroxy-nifedipine; NO; norepinephrine sulfate; O2-; 9-O-acetylated-GD3; 9-O-acetylated-GT3; hydroxide; omeprazole; (1R,2S)-naphthalene 1,2-oxide; [protein]-L-lysine; perillyl alcohol; phenylacetylglutamine; phylloquinone; progesterone; D-proline; prostaglandin D2; prostaglandin E1; prostaglandin E2; prostaglandin F2alpha; pyridoxamine; pyridoxal; ribitol; retinoate; retinoyl-glucuronide; ribose; D-serine; (S)-3-sulfolactate; sphingosylphosphorylcholine; sphinganine-1-phosphate; sphingosine-1-phosphate; serotonin; starch structure 1; starch structure 2; succinate; sucrose; D-tagatose; taurine; paclitaxel; thiocyanate; THF; thymine; thymidine; thyroxine; tolbutamide; trehalose; triiodothyronine; 3,5,3-triiodothyronine-4-sulfate; testosterone; testosterone glucuronide; testosterone sulfate; thiosulfate; thromboxane A2; tyramine-O-sulfate; UDP; UMP; uracil; urea; uridine; UTP; vitamin D2; vitamin D3; 12-hydroxydodecanoic acid; 14-hydroxytetradecanoic acid; 16-hydroxyhexadecanoic acid; 19-hydroxytestosterone; galactosylglycerol; maltodecaose; phenylacetylglycine; XTP; itaconate; estriol; etiocholanolone; D-ornithine; D-arginine; ADP-glucose; ADP-mannose; D-ribulose; creatinine; glucose-1,6-bisphosphate; hyodeoxycholate; glycodeoxycholate; L-iduronic acid; 4-nitrophenyl-phosphate; 5-L-gamma-glutamyl; agmatine; D-glucitol; G00022; G00032; G00086; N-acetyl-D-mannosamine; orotate; pyridoxal-phosphate; spermine dialdehyde; xanthurenate; homovanillate; G00040; G00079; G00082; G00083; V3(NeuAc)2-Gb5Cer; n5m2masn; coproporphyrin I; coproporphyrin III; gpi_sig; dgpi_prot heparan sulfate; dem2emgacpail_prot heparan sulfate; glcnac-alpha-1,4-core 2; 3-deoxy-D-glycero-D-galacto-2-nonulosonic acid; eumelanin; core 5; core 7; core 8; mem2emgacpail_prot heparan sulfate; 4-hydroxyretinoic acid.

Boundary reactions, extracellular, both ways: m3gacpail_prot heparan sulfate; spermine; dolichol; glycogen; albumin; 1-Acyl Phosphoglycerol; Fatty Acid 9-Cis-Retinol; adrenic acid; eicosanoate; arachidonate; ATP; Beta-Tocopherol; DPA; ceramide-1P pool; DHA; 1,2-diacylglycerol-LD-TAG pool; (4Z,7Z,10Z,13Z,16Z)-DPA; dihomo-gamma-linolenate; omega-3-arachidonic acid; elaidate; Ley Glycolipid; Leb Glycolipid; (S)-Glycerate; glycogenin G4G7; Glycogen, Structure 4 (Glycogenin-1,6-{2[1,4-Glc], [1,4-Glc]}); Glycogen, Structure 5 (Glycogenin-2[1,4-Glc]); palmitate; palmitolate; cerotic acid; histamine; margaric acid; lignocerate; (6Z,9Z)-octadecadienoic acid; gamma-linolenate; 2-lysolecithin pool; 1-acylglycerol-3P pool; nervonic acid; stearate; oleate; PC-LD pool; PE-LD pool; PG-CL pool; PS-LD pool; pentadecylic acid; retinyl-ester; 9-cis-retinol; 11-cis-retinol; stearidonic acid; TAG-VLDL pool; (6Z,9Z,12Z,15Z,18Z,21Z)-THA; (9Z,12Z,15Z,18Z,21Z)-TPA; (6Z,9Z,12Z,15Z,18Z)-TPA; (9Z,12Z,15Z,18Z)-TTA; EPA; myristic acid; cis-vaccenic acid; Cholesterol Ester; cholesterol-ester pool; cholest-5-ene-3beta,7alpha,24(S)-triol; cholest-5-ene-3beta,7alpha,25-triol; cholest-5-ene-3beta,7alpha,27-triol; 4-aminobutanal; 6-[(1S,2R)-1,2-dihydroxy-3-triphosphooxypropyl]-7,8-dihydropterin; CTP; dGMP; dGTP; glycerone; DHAP; dTMP; dTTP; FAD; formaldehyde; glucose-1-phosphate; isomaltose; 3-keto-beta-D-galactose; lactose-6-phosphate; 3-ketolactose; gamma-glutamyl-beta-cyanoalanine; uroporphyrinogen I; coproporphyrinogen I; gamma-glutamyl-3-aminopropiononitrile; GM2; GM1; PRPP; UDP-glucose; prostaglandin H2; prostaglandin I2; CDP; dTDP; L-3-cyanoalanine; antichymotrypsin; antitrypsin; apoA1; fibrinogen; haptoglobin; plasminogen; prothrombin; [apotransferin]; chitobiose; taurolithocholate; glycolithocholate; tauroursodeoxycholate; glycoursodeoxycholate; sulfochenodeoxycholate; Gm4-Pool; glutathionyl-leukotriene C4; S-glutathionyl-2-4-dinitrobenzene; S-glutathionyl-ethacrynic acid; lithocholate; ursodeoxycholate; sulfoglycolithocholate; sulfotaurolithocholate; reverse triiodthyronine; prostaglandin A1; prostaglandin A2; prostaglandin B1; prostaglandin B2; prostaglandin C1; prostaglandin C2; prostaglandin D1; prostaglandin D3; prostaglandin E3; prostaglandin F1alpha; prostaglandin F2beta; prostaglandin G2; malonyl-CoA; eicosanoyl-CoA; CoA; 3-oxodocosanoyl-CoA; spermine monoaldehyde; spermidine monoaldehyde 2; spermidine dialdehyde; hypothiocyanite; spermidine monoaldehyde 1; maltopentaose; beta-casomorphin; beta-casomorphin (1-6); neocasomorphin; neocasomorphin (1-5); apelin-13; apelin-(1-12); maltoheptaose; maltononaose; Cyanosulfurous Acid Anion; Cyanate; 2,3-cyclic-UMP; 3-UMP; kinetensin; kinetensin 1-7; kinetensin 1-8.

Boundary reactions, extracellular, both ways: neuromedin N; neuromedin N(1-4); kinetensin 1-3; kinetensin 4-8; N-acetyl-seryl-aspartyl-lysyl-proline; N-acetyl-seryl-aspartate; lysyl-proline; hypochlorite; nitryl-chloride; gamma-CEHC-glucuronide; gamma-carboxyethyl-hydroxychroman; UDP-galactose; ceramide pool; D-galactosyl-N-acylsphingosine; alloxan; CDP-ethanolamine; 1,2-Diacyl-Sn-Glycerol (Didodecanoyl, N-C12:0); alpha-CEHC-glucuronide; 3-carboxy-alpha-chromanol; hepoxilin A3; 3-Hydroxy Butyryl Carnitine; 3-Hydroxydodecanoylcarnitine; 3-Hydroxydecanoylcarnitine; 3-Hydroxyhexadecenoylcarnitine; 3-Hydroxyhexadecanoylcarnitine; 3-Hydroxy-Isovaleryl Carnitine; 3-Hydroxyoctadecadienoylcarnitine; 3-Hydroxyoctadecanoyl Carnitine; 3-Hydroxy-Octadecenoyl Carnitine; 3-Hydroxy-Tetradecanoyl Carnitine; 3-Hydroxy Tetradecenoyl-7-Carnitine; 3-Hydroxy Trans7,10-Hexadecadienoyl Carnitine; 3-Hydroxy Trans5,8Tetradecadienoyl Carnitine; Decenoyl Carnitine; Decanoyl Carnitine; Sebacoyl Carnitine; Dodecanedioyl Carnitine; Hexadecanedioic Acid Mono-L-Carnitine Ester; malonyl-carnitine; O-butanoylcarnitine; Succinyl Carnitine; Tiglyl Carnitine; Glutaryl Carnitine; Hexanoyl Carnitine; Adipoyl Carnitine; Octenoyl Carnitine; L-octanoylcarnitine; Suberyl Carnitine; Dodecenoyl Carnitine; dodecanoylcarnitine; Decadienoyl Carnitine; cis-erucic acid; behenic acid; Docosanedioicacid; Isovaleryl Carnitine; Tetradecadienoyl Carnitine; Tetradecenoyl Carnitine; trans-4-hydroxy-L-proline; cobamide-coenzyme; D-alanyl-D-alanine; Beta-Glucans; carnosine; 3alpha,12alpha-dihydroxy-5beta-cholanate; Beta Glucan-Glycocholate Complex; Beta Glucan-Taurocholic Acid Complex; Beta Glucan-Taurodeoxycholic Acid Complex; Glycyl-Glycine; Glycylsarcosine; Gums; Guar Gum-Deoxyxholic Acid Complex; Guar Gum-Glycocholate Complex; Guar Gum-Taurocholic Acid Complex; Leucyl-Glycine; Leucylleucine; Pectin; Pectin-Deoxycholic Acid Complex; Pectin-Glycocholate Complex; Pectin-Taurocholic Acid Complex; Psyllium; Psillium-Glycocholic Acid Complex; Psyllium-Taurocholic Acid Complex; Psyllium-Taurodeoxycholic Acid Complex; S-Sulfo-L-Cysteine; taurodeoxycholate; cysteamine; dephospho-CoA; FMN; hypotaurine; phosphopantetheine; pantetheine; ubiquinone; ubiquinol; 4-hydroxyphenylpyruvate; 3-methyl-2-oxobutyrate; 2-oxo-3-methylvalerate; 4-methyl-2-oxopentanoate; 5-methylthioadenosine; 5-oxoproline; SAH; AICAR; anthranilate; N-carbamoyl-L-aspartate; 2-phospho-D-glycerate; 5-hydroxyindoleacetate; 3-ureidopropionate; phosphocholine; L-cystathionine; dCMP; dimethylglycine; ethanolamine-phosphate; sn-glycerol-3-PC; glyceraldehyde; guanidinoacetate; homocysteine; isocitrate; 4-hydroxy-2-quinolinecarboxylic acid; L-2-aminoadipate; kynurenine; PEP; quinolinate; xanthosine-5-phosphate; xanthosine; 3-phospho-D-glycerate; 3-hydroxyanthranilate; UDP-glucuronate; 3-hydroxy-L-kynurenine; nicotinate ribonucleotide; orotidine-5-phosphate; sn-glycerol-3-phosphate; argininosuccinate; O-acetylcarnitine; O-propanoylcarnitine; (6Z,9Z)-octadecadienoylcarnitine; octadecenoylcarnitine(5); stearoylcarnitine; L-palmitoylcarnitine; palmitoleoyl-carnitine; 3-Methyl-Thio-Propionate; 8,9-EET; 12(S)-HPETE; 15(S)-HPETE; 15-Keto-Prostaglandin F2A; 21-hydroxypregnenolone; 2-oxoadipate; 4-hydroxyphenyllactate; 3-hydroxyisobutyrate; hydracrylate; 3-(3-Hydroxy-Phenyl)Propionate Hydroxy Derivative Glucuronide; 3-Methylhistidine; 3-ureidoisobutyrate.

Boundary reactions, extracellular, both ways: 4-acetamidobutanoate; gamma-butyrobetaine; dihydrothymine; 5,6-Dihydrouracil; 5(S)-HPETE; provitamin D3; Acetyl-Glycine; Acetyl-L-Lysine; N-acetylornithine; Acetyl-Threonine; Adipic Acid; 2-Hydroxyadipic Acid; SAM; 19-Hydroxyandrost-4-Ene-3,17-Dione; O-Arachidonoyl Ethanolamine; biliverdin; (S)-2-aminobutanoate; N-acetylmethionine; 13(S)-HPODE; 5(S)-HETE; prostaglandin J2; lipoxin A4; lipoxin B4; anandamide; 5,6-EET; 11,12-EET; 14,15-EET; 9(10)-EpOME; 12(13)-EpOME; 6-oxo-prostaglandin F1alpha; 5beta-cholestane-3alpha,7alpha,12alpha,24s,25-pentol; 8-Dehydrocholesterol; N-acetyl-L-alanine; N-acetyl-L-asparagine; beta-hydroxy-beta-methylbutyrate; 3-O-methyldopa; 6-trans-LTB4; 15(S)-HETrE; Cis,Cis-11,14-Eicosadienoic Acid; 15-deoxy-PGD2; androsterone sulfate; 5,12,20-TriHETE; 15(S)-HEPE; leukotriene B5; 14,15-DiHETE; cortisone; C12:0-Ethanolamide, Didecanoyl Ethanolamide; Dihomo-Gamma-Linolenoyl Ethanolamide; Docosahexaenoyl Ethanolamide; Docosatetraenoyl Ethanolamide (22:4, Delta 7, 10, 13, 16); Dodecanedioic Acid; (9E)-octadecenoylcarnitine; N-formimino-L-glutamate; methylmalonate; Heptadecanoyl Thanolamide (C17:0); Hexadecenoyl Ethanolamide, C16:1-Ethanolamide (Delta 9); Hexadecanediocacid; homogentisate; homocarnosine; Homocitrulline; hexanoyl-CoA; 20-COOH-LTB4; 20-OH-LTB4; Linoleoyl Ethanolamide; linoleic-carnitine; L-pipecolate; lathosterol; 1-Arachidonoyl Glycerol; 1-Linoleoylglycerol; 1-Oleoylglycerol; 1-Palmitoylglycerol; 1-Stearoylglycerol; (R)-mevalonate; inositol-1-phosphate; N-acetyl-L-aspartate; N-(omega)-hydroxyarginine; Oleoyl Ethanolamide; 1-Arachidonoylglycerophosphoinositol; 1-Palmitoylglycerophosphoinositol; 1-Stearoylglycerophosphoinositol; 2-Linoleoylglycerophosphocholine; 2-Oleoylglycerophosphocholine; 2-Palmitoylglycerophosphocholine; 2-Stearoylglycerophosphocholine; 1-Arachidonoyl-Glycero-3-Phosphocholine; 1-Docosahexaenoylglycerophosphocholine; 1-Eicosadienoylglycerophosphocholine (Delta 11,14); 1-Eicosatrienoylglycerophosphocholine (Delta 11, 14, 17); 1-Heptadecanoylglycerophosphocholine; 1-Linoleoylglycerophosphocholine (Delta 9,12); 1-Myristoylglycerophosphocholine; 1-Pentadecanoylglycerophosphocholine, Sn1-Lpc (15:0); 1-Octadeca-Trienoylglycerophosphocholine, Sn1-Lpc (18:3, Delta 9, 12, 15); 1-Octadeca-Trienoylglycerophosphocholine, Sn1-Lpc (18:3, Delta 6, 9, 12); 1-Nonadecanoylglycerophosphocholine, Sn1-Lpc (19:0); 1-Eicosenoylglycerophosphocholine (Delta 11) ,Sn1-Lpc (20:1); 1-Dihomo-Linolenoylglycerophosphocholine (20:3, Delta 8, 11, 14), Lysopc A C20:3; 1-Eicosatetraenoylglycerophosphocholine (Delta 8, 11, 14, 17), Sn1-Lpc (20:4); 1-Eicosapentenoylglycerophosphocholine (Delta 5, 8, 11, 14, 17), Sn1-Lpc (20:5); 1-Docosatetraenoylglycerophosphocholine (Delta 7, 10, 13, 16), Sn1-Lpc (22:4); 1-Docosapentenoylglycerophosphocholine (Delta 7, 10, 13, 16, 19), Sn1-Lpc (22:5)-W3; 1-Docosapentenoylglycerophosphocholine (Delta 4, 7, 10, 13, 16), Sn1-Lpc (22:5)-W6; 1-Docosahexenoylglycerophosphocholine (Delta 4, 7, 10, 13, 16, 19), Sn1-Lpc (22:6); 1-Lignocericylglycerophosphocholine (24:0), Lysopc A C24; Lysopc A C26:1 (Delta 5); Lysopc A C28:0; Lysopc A C28:1 (Delta 5); 1-Oleoylglycerophosphocholine (Delta 9); 1-Palmitoylglycerophosphocholine; 1-Palmitoleoylglycerophosphocholine (Delta 9); 1-Stearoylglycerophosphocholine; L-hydroxylysine; 1-Didecanoylglycerophosphoethanolamine (C12:0 Pe); 1-Tridecanoylglycerophosphoethanolamine (C13:0 Pe); 1-Myristoylglycerophosphoethanolamine (C14:0 Pe); 1-Pentadecanoylglycerophosphoethanolamine (C15:0 Pe); 1-Hexadecenoylglycerophosphoethanolamine (C16:1 Pe, Delta 9); 1-Heptadecanoylglycerophosphoethanolamine (C17:0 Pe); 1-Eicosatrienoylglycerophosphoethanolamine (Delta 11, 14, 17), Lpe (20:3); 1-Docosatetraenoyglycerophosphoethanolamine (22:4, Delta 7, 10, 13, 16); 1-Docosahexenoylglyceroethanolamine (Delta 4, 7, 10, 13, 16, 19), Lpe (22:6); 2-Linoleoylglycerophosphoethanolamine; 1-Arachidonoyl-Sn-Glycero-3-Phosphoethanolamine; 1-Dihomo-Linolenoylglycerophosphoethanolamine (20:3, Delta 8, 11, 14); 1-Linoleoylglycerophosphoethanolamine (Delta 9,12); Pentadecanoyl Thanolamide (C15:0); 1-Oleoylglycerophosphoethanolamine (Delta 9); 1-Palmitoylglycerophosphoethanolamine; 1-Stearoylglycerophosphoethanolamine; Palmitoylethanolamide; saccharopine; Sebacicacid; Sm (D18:0/24:1), Sphingomyelin; Sm (D18:1/14:0), Sphingomyelin; Sm (D18:1/15:0), Sphingomyelin; Sm (D18:1/16:0), Sphingomyelin; Sm (D18:1/16:1), Sphingomyelin; Sm (D18:1/17:0), Sphingomyelin; Sm (D18:1/18:0), Sphingomyelin; Sm (D18:1/18:1), Sphingomyelin; Sm (D18:1/20:0), Sphingomyelin; Sm (D18:1/20:1), Sphingomyelin; Sm (D18:1/21:0), Sphingomyelin; Sm (D18:1/22:0), Sphingomyelin; Sm (D18:1/22:1), Sphingomyelin; Sm (D18:1/23:0), Sphingomyelin; Sm (D18:0/24:0), Sphingomyelin; Sm (D18:0/25:0), Sphingomyelin; Stearoyl Ethanolamide; Suberic Acid.

Boundary reactions, extracellular, both ways: Cia-5,8, Tetradecadienoic Acid; C14:0-Ethanolamide, Tetradecanoyl Ethanolamide; threonate; N6,N6,N6-trimethyl-L-lysine; Tridecanoyl Thanolamide (C13:0); tetradecenoylcarnitine(5); thromboxane B2; urocanate; 10-HETE; 1-Vaccenoyl-Cholesterol, Cholesterol-Ester (18:1, Delta 11); 1-Linoleoyl-Cholesterol, Cholesterol-Ester (18:2, Delta 9, 12); 1-Gamma-Linolenoyl-Cholesterol, Cholesterol-Ester (18:3, Delta 6, 9, 12); Cholesteryl Arachidonate, Cholesterol-Ester (20:4, Delta 5,8,11,14); 1-Timnodnoyl-Cholesterol, Cholesterol-Ester (20:5, Delta 5,8,11,14,17); Cholesteryl Docosahexanoate, Cholesterol-Ester (22:6, Delta 4,7,10,13,16,19); Acetyl Isoleucine (Chemspider Id: 9964364); N-Acetylleucine; Acetylhomoserine; Phenylacetylglycine_phacgly; 3-(3-Hydroxy-Phenyl)Propionate; 3-methoxytyramine; 5-aminolevulinate; D-Arabitol; N-acetyl-L-glutamate; allantoin; cis-gondoic acid; lauric acid; Glycerol 2-Phosphate; glycolate; L-cysteate; OAA; phenylacetate; Phenyllactate; 3-phosphoserine; (9E)-tetradecenoic acid; 3-Hydroxycinnamic Acid; 3-Hydroxyphenylpropionic Acid (3-Hppa); hippurate; benzoate; P-Cresol; P-Cresol Sulfate; Indoxyl Sulfate; normetanephrine; 16alpha-hydroxyestrone; retinal; maltotetraose; L-Prolinylglycine; dihydrobiopterin; tetrahydrobiopterin; Alanyl-Arginyl-Cysteine; Alanyl-Arginyl-Glycine; Alanyl-Asparaginyl-Leucine; Alanyl-Glycyl-Lysine; Alanyl-Histidyl-Alanine; Alanyl-Lysine-Threonine; Arginyl-Alanyl-Alanine; Arginyl-Alanine-Phenylalanine; Arginyl-Alanyl-Threonine; Arginyl-Arginine; Arginyl-Arginyl-Lysine; Arginyl-Arginyl-Metheonine; Arginyl-Cystinyl-Glycine; Arginyl-Cystinyl-Serine; Arginyl-Glutamyl-Glutamate; Arginyl-Glutamyl-Proline; Arginyl-Glycyl-Glycine; Arginyl-Histidyl-Threonine; Arginyl-Leucyl-Phenylalanine; Arginyl-Lysyl-Aspartate; Arginyl-Phenylalanine-Arginine; Arginyl-Prolyl-Methionine; Arginyl-Prolyl-Threonine; Arginyl-Seryl-Serine; Arginyl-Tyrosyl-Valine; Arginyl-Valyl-Cysteine; Arginyl-Valyl-Tryptophan; Asparaginyl-Asparaginyl-Arginine; Asparaginyl-Cysteinyl-Cysteine; Asparaginyl-Methionyl-Proline; Asparaginyl-Phenylalanyl-Aspartate; Asparaginyl-Phenylalanyl-Cysteine; Asparaginyl-Tyrosyl-Glycine; Asparaginyl-Tyrosyl-Phenylalanine; Asparaginyl-Tyrosyl-Threonine; Asparaginyl-Alanyl-Arginine; Aspartyl-Asparaginyl-Glutamate; Aspartyl-Glutamate; Aspartyl-Glutamyl-Proline; Aspartyl-Glutamyl-Tryptophan; Aspartyl-Histidyl-Cysteine; Aspartyl-Histidyl-Proline; Aspartyl-Lysyl-Glutamate; Aspartyl-Lysyl-Histidine; Aspartyl-Methionyl-Aspartate; Aspartyl-Prolyl-Lysine; Aspartyl-Valyl-Asparagine; Cystyl-Asparaginyl-Methionine; Cystyl-Aspartyl-Phenylalanine; Cystyl-Cysteine; Cystyl-Glutaminyl-Methionine; Cystyl-Glutamyl-Histidine; Cystyl-Glutamyl-Tryptophan; Cystyl-Leucyl-Threonine; Cystyl-Seryl-Methionine; Cystyl-Tyrosyl-Asparagine; Glutaminyl-Asparaginyl-Glutamine; Glutaminyl-Histidyl-Histidine; Glutaminyl-Histidyl-Lysine; Glutaminyl-Lysyl-Lysine; Glutaminyl-Lysyl-Tryptophan; Glutaminyl-Prolyl-Glutamate; Glutaminyl-Tryptophanyl-Glutamate; Glutaminyl-Tyrosyl-Leucine; Glutaminyl-Arginyl-Leucine; Glutaminyl-Asparaginyl-Leucine; Glutamyl-Glutamate; Glutamyl-Isoleucyl-Lysine; Glutamyl-Leucine; Glutamyl-Methionine; Glutamyl-Methioninyl-Histidine; Glutamyl-Threonine; Glutamyl-Threonyl-Lysine; Glutamyl-Tryptophanyl-Alanine; Glycyl-Histidyl-Asparagine; Glycyl-Histidyl-Lysine; Glycyl-Lysyl-Cysteine; Glycyl-Lysyl-Phenylalanine; Glycyl-Tyrosyl-Lysine; Glycyl-Valyl-Histidine; Histidyl-Arginyl-Cysteine; Histidyl-Arginyl-Serine; Histidyl-Aspartate; Histidyl-Cystyl-Cysteine; Histidyl-Glutaminyl-Alanine; Histidyl-Glutamate; Histidyl-Glutamyl-Glutamine; Histidyl-Lysyl-Lysine; Histidyl-Histidyl-Lysine; Histidyl-Lysyl-Alanine; Histidyl-Lysyl-Glutamate; Histidyl-Lysyl-Isoleucine; Histidyl-Lysyl-Threonine; Histidyl-Lysyl-Valine; Histidyl-Methionine; Histidyl-Methionyl-Glutamine; Histidyl-Phenylalanyl-Arginine; Histidyl-Prolyl-Lysine; Histidyl-Tryptophanyl-Histidine; Isoleucyl-Arginyl-Isoleucine; Isoleucyl-Asparaginyl-Histidine.